Isoleucine, leucine, valine biosynthesis in Pluralibacter gergoviae FB2

Genome GCF_000757785.1 (Gammaproteobacteria); 11 of 11 orthologous groups present.

- IlvA, Threonine deaminase (COG1171; EC 4.3.1.19): LG71_RS04785 (WP_086500628.1, 514 aa), LG71_RS13615 (WP_043083177.1, 399 aa)
- IlvB, Acetolactate synthase large subunit (COG0028; EC 2.2.1.6): LG71_RS00120 (WP_043080694.1, 559 aa), LG71_RS03960 (WP_043081383.1, 567 aa), LG71_RS04765 (WP_043081547.1, 548 aa), LG71_RS13245 (WP_043083077.1, 192 aa), LG71_RS13425 (WP_043083125.1, 571 aa), LG71_RS19745 (WP_043084864.1, 572 aa), LG71_RS24155 (WP_043086011.1, 574 aa)
- IlvH, Acetolactate synthase small subunit (COG0440; EC 2.2.1.6): LG71_RS03955 (WP_043081382.1, 96 aa), LG71_RS24150 (WP_043086009.1, 163 aa)
- IlvC, Ketol-acid reductoisomerase (COG0059; EC 1.1.1.86): LG71_RS04795 (WP_043081553.1, 491 aa)
- IlvD, Dihydroxyacid dehydratase (COG0129; EC 4.2.1.9): LG71_RS04780 (WP_043081550.1, 616 aa), LG71_RS14255 (WP_043083352.1, 603 aa)
- LeuA, Isopropylmalate synthase (COG0119; EC 2.3.3.13): LG71_RS09410 (WP_043082276.1, 338 aa), LG71_RS09685 (WP_043082336.1, 552 aa), LG71_RS11995 (WP_043082794.1, 338 aa), LG71_RS24165 (WP_043086015.1, 523 aa)
- LeuC, 3-isopropylmalate dehydratase large subunit (COG0065; EC 4.2.1.33): LG71_RS24175 (WP_043086018.1, 466 aa)
- LeuD, 3-isopropylmalate dehydratase small subunit (COG0066; EC 4.2.1.33): LG71_RS24180 (WP_043086019.1, 201 aa)
- IlvE, Branched-chain amino acid aminotransferase (COG0115; EC 2.6.1.42): LG71_RS04775 (WP_043081549.1, 309 aa), LG71_RS18495 (WP_043084536.1, 271 aa)
- AspB, Alanine aminotransferase (COG0436; EC 2.6.1.2): LG71_RS11275 (WP_043082634.1, 413 aa), LG71_RS11725 (WP_043082719.1, 404 aa), LG71_RS13335 (WP_043083102.1, 403 aa), LG71_RS16435 (WP_043083956.1, 533 aa), LG71_RS17300 (WP_043084188.1, 389 aa), LG71_RS21380 (WP_172626172.1, 381 aa)
- TyrB, Aromatic amino acid transferase (COG1448; EC 2.6.1.57): LG71_RS05520 (WP_043081678.1, 397 aa), LG71_RS19450 (WP_043084772.1, 396 aa)
